Organism: Citrus sinensis

Inferred computationally, by protein orthology, from the curated rice pathway; names of forms and residue numbers follow that pathway's proteins.

Steps (the source gives no order):

Step 1: 2-dehydro-3-deoxyphosphooctonate aldolase
Equation: D-arabinose 5-phosphate + H2O + PEP → 3-deoxy-D-manno-octulosonate 8-P + Pi
Compartment: cytosol
Catalyst: Homologues of 2-dehydro-3-deoxyphosphooctonate aldolase (LOC_OS12G10784.1), 3-deoxy-8-phosphooctulonate synthase activity (EC 2.5.1.55)
Where:
  D-arabinose 5-phosphate = aldehydo-D-arabinose 5-phosphate
  PEP = phosphonatoenolpyruvate
  3-deoxy-D-manno-octulosonate 8-P = 8-phospho-3-deoxy-D-manno-oct-2-ulosonic acid
  Homologues of 2-dehydro-3-deoxyphosphooctonate aldolase (LOC_OS12G10784.1) = any of orange1.1g022892m, orange1.1g027740m

Step 2: 3-deoxy-manno-octulosonate cytidylyltransferase
Equation: 3-deoxy-D-manno-octulosonate + CTP → CMP-3-deoxy-D-manno-octulosonate + PPi
Compartment: cytosol
Catalyst: Homologues of 3-deoxy-manno-octulosonate cytidylyltransferase (LOC_OS05G48750.1), 3-deoxy-manno-octulosonate cytidylyltransferase activity (EC 2.7.7.38)
Where:
  3-deoxy-D-manno-octulosonate = keto-3-deoxy-D-manno-octulosonic acid
  CMP-3-deoxy-D-manno-octulosonate = CMP-3-deoxy-alpha-D-manno-octulosonic acid
  Homologues of 3-deoxy-manno-octulosonate cytidylyltransferase (LOC_OS05G48750.1) = any of orange1.1g027992m, orange1.1g023786m, orange1.1g022555m, orange1.1g028260m, orange1.1g028257m, orange1.1g028298m

Members (8): orange1.1g022555m, orange1.1g022892m, orange1.1g023786m, orange1.1g027740m, orange1.1g027992m, orange1.1g028257m, orange1.1g028260m, orange1.1g028298m

Pathway: CMP-KDO biosynthesis II (from D-arabinose 5-phosphate)
Plant Reactome R-CSI-1119532; GO: purine deoxyribonucleotide biosynthetic process (GO:0009153)

Part of: Carbohydrate metabolism